# Phosphatidylinositol signaling system - Montipora foliosa
KEGG pathway mfoo04070
Organism: Montipora foliosa (Eukaryotes > Animals > other Eumetazoa > Cnidarians)
Derived from the reference map by orthology, which does not show that the pathway is active here.
Only part of this genome's gene assignments is listed here.
Class: Environmental Information Processing > Signal transduction

Reactions:
* 1D-myo-Inositol 3-phosphate => myo-Inositol. 1D-myo-Inositol 3-phosphate + H2O <=> myo-Inositol + Orthophosphate (R01187, EC 3.1.3.25). Catalysed by myo-inositol-1(or 4)-monophosphatase: 137996847.
* myo-Inositol + CDP-diacylglycerol => 1-Phosphatidyl-D-myo-inositol. CDP-diacylglycerol + myo-Inositol <=> CMP + 1-Phosphatidyl-D-myo-inositol (R01802, EC 2.7.8.11). Catalysed by CDP-diacylglycerol--inositol 3-phosphatidyltransferase: 137976076, 137976393.
* 1-Phosphatidyl-D-myo-inositol => 1,2-Diacyl-sn-glycerol + Inositol 1-phosphate. 1-Phosphatidyl-D-myo-inositol + H2O <=> Inositol 1-phosphate + 1,2-Diacyl-sn-glycerol (R03332, EC 3.1.4.11). Catalysed by phosphatidylinositol phospholipase C, gamma-1: 137998646; phosphatidylinositol phospholipase C, delta: 137970208; phosphatidylinositol phospholipase C, beta: 137984943.
* Inositol 1-phosphate => myo-Inositol. Inositol 1-phosphate + H2O <=> myo-Inositol + Orthophosphate (R01185, EC 3.1.3.25). Catalysed by myo-inositol-1(or 4)-monophosphatase: 137996847.
* 1,2-Diacyl-sn-glycerol => Phosphatidate. ATP + 1,2-Diacyl-sn-glycerol <=> ADP + Phosphatidate (R02240, EC 2.7.1.107). Catalysed by diacylglycerol kinase (ATP): 138003855.
* Phosphatidate => CDP-diacylglycerol. CTP + Phosphatidate <=> Diphosphate + CDP-diacylglycerol (R01799, EC 2.7.7.41). Catalysed by phosphatidate cytidylyltransferase: 138001181.
* 1-Phosphatidyl-D-myo-inositol => 1-Phosphatidyl-1D-myo-inositol 4-phosphate. ATP + 1-Phosphatidyl-D-myo-inositol <=> ADP + 1-Phosphatidyl-1D-myo-inositol 4-phosphate (R03361, EC 2.7.1.67). Catalysed by phosphatidylinositol 4-kinase A: 137973781; phosphatidylinositol 4-kinase type 2: 138006227; phosphatidylinositol 4-kinase B: 137992950.
* 1-Phosphatidyl-1D-myo-inositol 4-phosphate => 1-Phosphatidyl-D-myo-inositol 4,5-bisphosphate. ATP + 1-Phosphatidyl-1D-myo-inositol 4-phosphate <=> ADP + 1-Phosphatidyl-D-myo-inositol 4,5-bisphosphate (R03469, EC 2.7.1.68). Catalysed by 1-phosphatidylinositol-4-phosphate 5-kinase: 138008300.
* 1-Phosphatidyl-D-myo-inositol 4,5-bisphosphate => D-myo-Inositol 1,4,5-trisphosphate + 1,2-Diacyl-sn-glycerol. 1-Phosphatidyl-D-myo-inositol 4,5-bisphosphate + H2O <=> D-myo-Inositol 1,4,5-trisphosphate + 1,2-Diacyl-sn-glycerol (R03435, EC 3.1.4.11). Catalysed by phosphatidylinositol phospholipase C, gamma-1: 137998646; phosphatidylinositol phospholipase C, delta: 137970208; phosphatidylinositol phospholipase C, beta: 137984943.
* D-myo-Inositol 1,4,5-trisphosphate => 1D-myo-Inositol 1,4-bisphosphate. D-myo-Inositol 1,4,5-trisphosphate + H2O <=> 1D-myo-Inositol 1,4-bisphosphate + Orthophosphate (R03394, EC 3.1.3.56). Catalysed by inositol polyphosphate 5-phosphatase INPP5A: 138006305.
* 1D-myo-Inositol 1,4-bisphosphate => myo-Inositol 4-phosphate. 1D-myo-Inositol 1,3,4-trisphosphate + H2O <=> D-myo-Inositol 3,4-bisphosphate + Orthophosphate (R03427, EC 3.1.3.57). Catalysed by inositol polyphosphate 1-phosphatase: 138012532.
* myo-Inositol 4-phosphate => myo-Inositol. myo-Inositol 4-phosphate + H2O <=> myo-Inositol + Orthophosphate (R01186, EC 3.1.3.25). Catalysed by myo-inositol-1(or 4)-monophosphatase: 137996847.
* D-myo-Inositol 1,4,5-trisphosphate => 1D-myo-Inositol 1,3,4,5-tetrakisphosphate. ATP + D-myo-Inositol 1,4,5-trisphosphate <=> ADP + 1D-myo-Inositol 1,3,4,5-tetrakisphosphate (R03433, EC 2.7.1.127). Catalysed by 1D-myo-inositol-triphosphate 3-kinase: 137978768.
* 1D-myo-Inositol 1,3,4,5-tetrakisphosphate => 1D-myo-Inositol 1,3,4-trisphosphate. 1D-myo-Inositol 1,3,4,5-tetrakisphosphate + H2O <=> 1D-myo-Inositol 1,3,4-trisphosphate + Orthophosphate (R03430, EC 3.1.3.56). Catalysed by inositol polyphosphate 5-phosphatase INPP5A: 138006305.
* 1D-myo-Inositol 1,3,4-trisphosphate => D-myo-Inositol 3,4-bisphosphate. 1D-myo-Inositol 1,4-bisphosphate + H2O <=> myo-Inositol 4-phosphate + Orthophosphate (R03393, EC 3.1.3.57). Catalysed by inositol polyphosphate 1-phosphatase: 138012532.
* 1D-myo-Inositol 1,3,4-trisphosphate => 1D-myo-Inositol 1,3,4,6-tetrakisphosphate. ATP + 1D-myo-Inositol 1,3,4-trisphosphate <=> ADP + 1D-myo-Inositol 1,3,4,6-tetrakisphosphate (R03429, EC 2.7.1.159). Catalysed by inositol-1,3,4-trisphosphate 5/6-kinase / inositol-tetrakisphosphate 1-kinase: 137979447.
* 1D-myo-Inositol 1,3,4,6-tetrakisphosphate => 1D-myo-Inositol 1,3,4,5,6-pentakisphosphate. ATP + 1D-myo-Inositol 1,3,4,6-tetrakisphosphate <=> ADP + 1D-myo-Inositol 1,3,4,5,6-pentakisphosphate (R03478, EC 2.7.1.140). Catalysed by inositol-polyphosphate multikinase: 138003306.
* Phytic acid => 1-Diphosinositol pentakisphosphate. ATP + Phytic acid <=> ADP + 1-Diphosinositol pentakisphosphate (R05799, EC 2.7.4.24). Catalysed by inositol-hexakisphosphate/diphosphoinositol-pentakisphosphate 1-kinase: 138008401.
* 1-Diphosinositol pentakisphosphate => 1D-myo-Inositol 1,5-bis(diphosphate) 2,3,4,6-tetrakisphosphate. ATP + 1-Diphosinositol pentakisphosphate <=> ADP + 1D-myo-Inositol 1,5-bis(diphosphate) 2,3,4,6-tetrakisphosphate (R10548, EC 2.7.4.21). Catalysed by inositol-hexakisphosphate 5-kinase: 137983004.
* Phytic acid => 5-PP-InsP5. ATP + Phytic acid <=> ADP + 5-PP-InsP5 (R09087, EC 2.7.4.21). Catalysed by inositol-hexakisphosphate 5-kinase: 137983004.
* 5-PP-InsP5 => 1D-myo-Inositol 1,5-bis(diphosphate) 2,3,4,6-tetrakisphosphate. ATP + 5-PP-InsP5 <=> ADP + 1D-myo-Inositol 1,5-bis(diphosphate) 2,3,4,6-tetrakisphosphate (R08964, EC 2.7.4.24). Catalysed by inositol-hexakisphosphate/diphosphoinositol-pentakisphosphate 1-kinase: 138008401.
* 1D-myo-Inositol 1,3,4-trisphosphate => D-myo-Inositol 1,3-bisphosphate. 1D-myo-Inositol 1,3,4-trisphosphate + H2O <=> D-myo-Inositol 1,3-bisphosphate + Orthophosphate (R10950, EC 3.1.3.66). Catalysed by inositol polyphosphate-4-phosphatase: 137999610.
* 1D-myo-Inositol 1,3,4,5-tetrakisphosphate => 1D-myo-Inositol 1,3,4,5,6-pentakisphosphate. ATP + 1D-myo-Inositol 1,3,4,5-tetrakisphosphate <=> ADP + 1D-myo-Inositol 1,3,4,5,6-pentakisphosphate (R10953, EC 2.7.1.151). Catalysed by inositol-polyphosphate multikinase: 138003306.
* D-myo-Inositol 1,4,5-trisphosphate => 1D-myo-Inositol 1,4,5,6-tetrakisphosphate. ATP + D-myo-Inositol 1,4,5-trisphosphate <=> ADP + 1D-myo-Inositol 1,4,5,6-tetrakisphosphate (R05800, EC 2.7.1.151). Catalysed by inositol-polyphosphate multikinase: 138003306.
* 1D-myo-Inositol 1,4,5,6-tetrakisphosphate => 1D-myo-Inositol 1,3,4,5,6-pentakisphosphate. ATP + 1D-myo-Inositol 1,4,5,6-tetrakisphosphate <=> ADP + 1D-myo-Inositol 1,3,4,5,6-pentakisphosphate (R05801, EC 2.7.1.151). Catalysed by inositol-polyphosphate multikinase: 138003306.
* 1-Phosphatidyl-D-myo-inositol 4,5-bisphosphate => 1-Phosphatidyl-1D-myo-inositol 4-phosphate. 1-Phosphatidyl-D-myo-inositol 4,5-bisphosphate + H2O <=> 1-Phosphatidyl-1D-myo-inositol 4-phosphate + Orthophosphate (R04404, EC 3.1.3.36). Catalysed by inositol polyphosphate 5-phosphatase INPP5B/F: 137995122; inositol polyphosphate 5-phosphatase INPP5E: 137993724.
* 1-Phosphatidyl-1D-myo-inositol 4-phosphate => 1-Phosphatidyl-1D-myo-inositol 3,4-bisphosphate. ATP + 1-Phosphatidyl-1D-myo-inositol 4-phosphate <=> ADP + 1-Phosphatidyl-1D-myo-inositol 3,4-bisphosphate (R05795, EC 2.7.1.154). Catalysed by phosphatidylinositol-4-phosphate 3-kinase: 137993802.
* 1-Phosphatidyl-1D-myo-inositol 3,4-bisphosphate => 1-Phosphatidyl-1D-myo-inositol 3-phosphate. D-myo-Inositol 3,4-bisphosphate + H2O <=> 1D-myo-Inositol 3-phosphate + Orthophosphate (R04372, EC 3.1.3.66). Catalysed by inositol polyphosphate-4-phosphatase: 137999610.
* 1-Phosphatidyl-1D-myo-inositol 3-phosphate => 1-Phosphatidyl-D-myo-inositol. 1-Phosphatidyl-1D-myo-inositol 3-phosphate + H2O <=> 1-Phosphatidyl-D-myo-inositol + Orthophosphate (R03363, EC 3.1.3.67). Catalysed by phosphatidylinositol-3,4,5-trisphosphate 3-phosphatase and dual-specificity protein phosphatase PTEN: 138002768.
* 1-Phosphatidyl-D-myo-inositol => 1-Phosphatidyl-1D-myo-inositol 3-phosphate. ATP + 1-Phosphatidyl-D-myo-inositol <=> ADP + 1-Phosphatidyl-1D-myo-inositol 3-phosphate (R03362, EC 2.7.1.137, 2.7.1.154). Catalysed by phosphatidylinositol 3-kinase: 137993169; phosphatidylinositol-4-phosphate 3-kinase: 137993802.
* 1-Phosphatidyl-1D-myo-inositol 3,5-bisphosphate => 1-Phosphatidyl-1D-myo-inositol 5-phosphate. 1-Phosphatidyl-1D-myo-inositol 3,5-bisphosphate + H2O <=> 1-Phosphatidyl-1D-myo-inositol 5-phosphate + Orthophosphate (R10928, EC 3.1.3.95). Catalysed by myotubularin-related protein 1/2: 138000528; myotubularin-related protein 3/4: 137975971; myotubularin-related protein 6/7/8: 137999780; myotubularin-related protein 14: 138011387.
* 1-Phosphatidyl-1D-myo-inositol 5-phosphate => 1-Phosphatidyl-D-myo-inositol 4,5-bisphosphate. ATP + 1-Phosphatidyl-1D-myo-inositol 5-phosphate <=> ADP + 1-Phosphatidyl-D-myo-inositol 4,5-bisphosphate (R05803, EC 2.7.1.149). Catalysed by 1-phosphatidylinositol-5-phosphate 4-kinase: 138013352.
* Phosphatidylinositol-3,4,5-trisphosphate => 1-Phosphatidyl-D-myo-inositol 4,5-bisphosphate. Phosphatidylinositol-3,4,5-trisphosphate + H2O <=> 1-Phosphatidyl-D-myo-inositol 4,5-bisphosphate + Orthophosphate (R04513, EC 3.1.3.67). Catalysed by phosphatidylinositol-3,4,5-trisphosphate 3-phosphatase and dual-specificity protein phosphatase PTEN: 138002768.
* 1-Phosphatidyl-D-myo-inositol 4,5-bisphosphate => 1-Phosphatidyl-1D-myo-inositol 5-phosphate. 1-Phosphatidyl-D-myo-inositol 4,5-bisphosphate + H2O <=> 1-Phosphatidyl-1D-myo-inositol 5-phosphate + Orthophosphate (R08981, EC 3.1.3.78). Catalysed by phosphatidylinositol-4,5-bisphosphate 4-phosphatase: 138012997.
* Phosphatidylinositol-3,4,5-trisphosphate => 1-Phosphatidyl-1D-myo-inositol 3,4-bisphosphate. Phosphatidylinositol-3,4,5-trisphosphate + H2O <=> 1-Phosphatidyl-1D-myo-inositol 3,4-bisphosphate + Orthophosphate (R09827, EC 3.1.3.36, 3.1.3.86). Catalysed by inositol polyphosphate 5-phosphatase INPP5B/F: 137995122; phosphatidylinositol-3,4,5-trisphosphate 5-phosphatase 2: 137982475; inositol polyphosphate 5-phosphatase INPP5E: 137993724.
* 1-Phosphatidyl-1D-myo-inositol 4-phosphate => 1,2-Diacyl-sn-glycerol + 1D-myo-Inositol 1,4-bisphosphate. 1-Phosphatidyl-1D-myo-inositol 4-phosphate + H2O <=> 1D-myo-Inositol 1,4-bisphosphate + 1,2-Diacyl-sn-glycerol (R10952, EC 3.1.4.11). Catalysed by phosphatidylinositol phospholipase C, gamma-1: 137998646; phosphatidylinositol phospholipase C, delta: 137970208; phosphatidylinositol phospholipase C, beta: 137984943.
* 1-Phosphatidyl-1D-myo-inositol 4-phosphate => 1-Phosphatidyl-D-myo-inositol. 1-Phosphatidyl-1D-myo-inositol 4-phosphate + H2O <=> 1-Phosphatidyl-D-myo-inositol + Orthophosphate (R11680, EC 3.1.3.-). Catalysed by phosphatidylinositol 4-phosphatase: 137993147; phosphatidylinositol 4-phosphatase: 138006619.

Other genes on the map:
* 137973887: uncharacterized protein [K02183]
* 137978638: calmodulin-like isoform X1 [K02183]
* 137984084: uncharacterized protein [K02183]
* 137997363: calmodulin-like [K02183]
* 137997615: calmodulin [K02183]
* 137971246: classical protein kinase C alpha type [K02677; EC 2.7.11.13]
* 137999735: inositol 1,4,5-triphosphate receptor type 1 [K04958]
* 137975352: Golgi-resident PAP phosphatase [K15759; EC 3.1.3.7]
